Organism: Physcomitrium patens
Source: MapMan bin assignment (MapMan store resource 542)

Cysteine desulfurase component NFS2 (2):
pp3c23_8390v3.1, pp3c24_10350v3.1

Cysteine desulfurase activator component (4):
pp3c6_3890v3.1, pp3c5_25080v3.1, pp3c19_15510v3.1, pp3c22_13970v3.1

MapMan bin: Coenzyme metabolism > iron-sulfur cluster assembly machinery > plastidial SUF system > assembly phase > SUF-SE sulfur transfer complex
Identifier: 7.11.1.1.2
Parent bin: Coenzyme metabolism > iron-sulfur cluster assembly machinery > plastidial SUF system > assembly phase
Child terms with annotated genes: Coenzyme metabolism > iron-sulfur cluster assembly machinery > plastidial SUF system > assembly phase > SUF-SE sulfur transfer complex > cysteine desulfurase component NFS2 (2); Coenzyme metabolism > iron-sulfur cluster assembly machinery > plastidial SUF system > assembly phase > SUF-SE sulfur transfer complex > cysteine desulfurase activator component SUF-E2/3 (4)
